Chromatin organisation > post-translational histone modification > histone phosphorylation
Petunia axillaris, MapMan bin assignment (PLAZA 5.0)

Identifier: 12.3.5
Parent bin: Chromatin organisation > post-translational histone modification
Child terms with annotated genes: Chromatin organisation > post-translational histone modification > histone phosphorylation > protein kinase (AURORA) (4); Chromatin organisation > post-translational histone modification > histone phosphorylation > protein kinase (MLK) (8); Chromatin organisation > post-translational histone modification > histone phosphorylation > protein kinase (Haspin) (1)

Chromatin organisation > post-translational histone modification > histone phosphorylation > protein kinase (AURORA) (4):
Peaxi162Scf01623g00012 Peaxi162Scf00064g01525 Peaxi162Scf00699g00653 Peaxi162Scf00156g00311

Chromatin organisation > post-translational histone modification > histone phosphorylation > protein kinase (MLK) (8):
Peaxi162Scf00699g00015, Peaxi162Scf00064g01532, Peaxi162Scf00211g00312, Peaxi162Scf00076g01047, Peaxi162Scf00441g00216, Peaxi162Scf00249g00622, Peaxi162Scf00247g00314, Peaxi162Scf00062g01924

Chromatin organisation > post-translational histone modification > histone phosphorylation > protein kinase (Haspin) (1):
Peaxi162Scf00357g00116
